Oxidative phosphorylation in Varanus komodoensis

Class: Energy metabolism. Proteins placed by automatic annotation (unreviewed entries).

Member: cytochrome-c oxidase (EC 7.1.1.9). Genes: CO1 (Q6I7T3)
  4 Fe(II)-[cytochrome c] + O2 + 8 H(+)(in) = 4 Fe(III)-[cytochrome c] + 2 H2O + 4 H(+)(out) [RHEA:11436]
Other members. Genes: ENSVKKG00000000036.1 (A0A8D2IIR9), LOC123033784 (A0A8D2J7H8), LOC123027280 (A0A8D2KY61), LOC123030438 (A0A8D2KYD8), LOC123019315 (A0A8D2L2W5), ENSVKKG00000011640.1 (A0A8D2L5C0), LOC123036081 (A0A8D2L5X5), ENSVKKG00000013312.1 (A0A8D2LAT7), LOC123022359 (A0A8D2LDY9), ENSVKKG00000016550.1 (A0A8D2LPS3)
